AALP_AA3G211800 targets
Arabis alpina, PlantRegMap

Method: promoter motif matches that lie in conserved elements or pass the FunTFBS conservation filter

Targets with a functional binding site (FunTFBS) (100):
AALP_AA2G030600, AALP_AA4G256400, AALP_AA7G180000, AALP_AA5G017900, AALP_AA8G288800, AALP_AAs67005U000100, AALP_AA5G158700, AALP_AA4G057900, AALP_AA5G040200, AALP_AA3G153600, AALP_AA1G347600, AALP_AA3G126900, AALP_AA2G215400, AALP_AAs50253U000400, AALP_AA5G046500, AALP_AA1G184000, AALP_AA4G051100, AALP_AA8G349200, AALP_AA8G481100, AALP_AA8G408600, AALP_AA4G243300, AALP_AA2G238000, AALP_AA8G149100, AALP_AA1G251500, AALP_AA6G067900,
AALP_AA4G048400, AALP_AA2G109100, AALP_AA5G256100, AALP_AA1G188800, AALP_AA2G192600, AALP_AA5G235200, AALP_AA4G199400, AALP_AA1G308800, AALP_AA3G199600, AALP_AA2G017500, AALP_AA6G119600, AALP_AA8G225900, AALP_AA7G221700, AALP_AA5G001100, AALP_AA4G179500, AALP_AA4G191600, AALP_AA1G281000, AALP_AA8G012300, AALP_AA4G051700, AALP_AA1G168000, AALP_AA5G116500, AALP_AA8G226900, AALP_AA8G444800, AALP_AA6G335400, AALP_AA7G076200,
AALP_AA3G204800, AALP_AAs58733U000200, AALP_AA3G110900, AALP_AA8G485200, AALP_AA8G477100, AALP_AA3G132100, AALP_AA1G194000, AALP_AA2G112300, AALP_AA3G153200, AALP_AA1G179900, AALP_AA8G321800, AALP_AA4G214200, AALP_AA7G174400, AALP_AA6G297000, AALP_AA3G219800, AALP_AA8G136400, AALP_AA2G218600, AALP_AA1G324700, AALP_AA8G021100, AALP_AA6G202400, AALP_AA8G184400, AALP_AA3G085100, AALP_AA3G006400, AALP_AA8G131300, AALP_AA3G062800,
AALP_AA8G425800, AALP_AA6G017900, AALP_AA3G375000, AALP_AA5G140000, AALP_AA3G151600, AALP_AA5G148000, AALP_AA3G178700, AALP_AA7G234100, AALP_AA1G037400, AALP_AA8G300100, AALP_AA5G217800, AALP_AA1G254800, AALP_AA2G231000, AALP_AA3G300500, AALP_AA5G183500, AALP_AA8G514100, AALP_AA3G320200, AALP_AA2G237200, AALP_AA5G026300, AALP_AA6G016300, AALP_AA5G043100, AALP_AA3G092200, AALP_AA8G226000, AALP_AA1G326600, AALP_AA1G028500

Targets with a motif in a conserved element (261):
AALP_AA3G144800, AALP_AA3G041300, AALP_AAs52369U000300, AALP_AA2G257300, AALP_AA7G186400, AALP_AA1G066500, AALP_AA8G397100, AALP_AA8G371200, AALP_AA8G020500, AALP_AA6G181300, AALP_AA5G243000, AALP_AA5G141300, AALP_AA2G116600, AALP_AAs42393U000600, AALP_AA3G183000, AALP_AA3G175600, AALP_AA5G042600, AALP_AA1G035100, AALP_AA1G213700, AALP_AA8G019300, AALP_AA6G043900, AALP_AA7G232900, AALP_AA2G124000, AALP_AA4G105300, AALP_AA1G292300,
AALP_AA2G115500, AALP_AA8G308100, AALP_AA1G029700, AALP_AA8G070100, AALP_AA1G285400, AALP_AA2G050500, AALP_AA8G035200, AALP_AA7G109300, AALP_AA2G119000, AALP_AA7G114400, AALP_AA6G125500, AALP_AA8G424500, AALP_AA1G214700, AALP_AA1G011200, AALP_AA8G251400, AALP_AA7G220500, AALP_AA6G355700, AALP_AA1G108500, AALP_AA8G314000, AALP_AA3G215400, AALP_AA8G463100, AALP_AA8G382900, AALP_AA7G127200, AALP_AA5G246100, AALP_AA8G348700,
AALP_AA7G076000, AALP_AA4G201400, AALP_AA8G030400, AALP_AA5G026700, AALP_AA8G095100, AALP_AA8G287300, AALP_AA3G162600, AALP_AA7G003800, AALP_AA5G088300, AALP_AA5G290400, AALP_AA5G292500, AALP_AA1G304300, AALP_AA8G171100, AALP_AA4G062600, AALP_AA6G057300, AALP_AA2G104900, AALP_AA8G263800, AALP_AA1G250800, AALP_AA1G177500, AALP_AA3G049900, AALP_AA5G232900, AALP_AA1G169300, AALP_AA6G002900, AALP_AA4G183900, AALP_AA7G122200,
AALP_AA2G036200, AALP_AA1G313800, AALP_AA8G351700, AALP_AA8G132400, AALP_AA6G330500, AALP_AA8G422600, AALP_AA8G337200, AALP_AA6G263000, AALP_AA7G065900, AALP_AA6G227000, AALP_AA5G246800, AALP_AA3G212300, AALP_AA7G161600, AALP_AA4G001700, AALP_AA7G186000, AALP_AA3G284400, AALP_AA7G275800, AALP_AA1G131100, AALP_AA6G078500, AALP_AA8G217400, AALP_AA5G205600, AALP_AA3G167600, AALP_AA6G038500, AALP_AA3G032400, AALP_AA6G219200,
AALP_AA8G487400, AALP_AA8G232800, AALP_AA3G296300, AALP_AAs47561U000800, AALP_AA4G179000, AALP_AA1G227400, AALP_AA8G060400, AALP_AA7G127100, AALP_AA1G111200, AALP_AA4G089800, AALP_AA7G172100, AALP_AA8G288400, AALP_AA4G202200, AALP_AA1G143000, AALP_AA2G167700, AALP_AA3G070900, AALP_AA3G021000, AALP_AAs69847U000300, AALP_AA4G064500, AALP_AA3G199300, AALP_AA2G245600, AALP_AA5G130500, AALP_AA5G088200, AALP_AA3G157700, AALP_AA8G405000,
AALP_AA5G205500, AALP_AA8G160500, AALP_AA5G066800, AALP_AA3G286200, AALP_AA1G128700, AALP_AA1G036800, AALP_AA1G207500, AALP_AA3G305900, AALP_AA3G263800, AALP_AA4G057300, AALP_AA5G204500, AALP_AAs74635U001100, AALP_AA3G295700, AALP_AA6G059200, AALP_AA5G290100, AALP_AA1G153900, AALP_AA4G140500, AALP_AA7G123500, AALP_AA5G078200, AALP_AA6G010600, AALP_AA5G175900, AALP_AA3G125400, AALP_AA3G192700, AALP_AA1G268600, AALP_AA7G003900,
AALP_AA5G095600, AALP_AA1G151300, AALP_AA1G153600, AALP_AA7G062200, AALP_AA6G251100, AALP_AA8G176000, AALP_AA3G131300, AALP_AA6G322400, AALP_AA8G402100, AALP_AA7G198500, AALP_AA8G079500, AALP_AA1G009000, AALP_AA1G201600, AALP_AA4G237100, AALP_AA5G136200, AALP_AA7G253500, AALP_AA7G018500, AALP_AA8G516900, AALP_AA8G226400, AALP_AA8G348800, AALP_AA1G176900, AALP_AA5G289800, AALP_AA2G113800, AALP_AA1G066200, AALP_AA1G164700,
AALP_AA3G137400, AALP_AA6G154700, AALP_AA5G091300, AALP_AA8G091900, AALP_AA6G351000, AALP_AA8G316900, AALP_AA7G082100, AALP_AA4G246200, AALP_AA5G172700, AALP_AA6G140700, AALP_AA8G342100, AALP_AA5G006300, AALP_AA7G273700, AALP_AA8G352500, AALP_AA3G263700, AALP_AA2G074500, AALP_AA3G347200, AALP_AA8G164400, AALP_AA5G001300, AALP_AA6G261200, AALP_AA3G004700, AALP_AA8G226500, AALP_AA7G058200, AALP_AA8G118800, AALP_AA2G222900,
AALP_AA3G162500, AALP_AA8G334100, AALP_AA6G177400, AALP_AA1G212100, AALP_AA8G360600, AALP_AA1G056200, AALP_AA4G032800, AALP_AA6G183800, AALP_AA1G119700, AALP_AA8G158100, AALP_AA6G162800, AALP_AA3G038700, AALP_AA8G044000, AALP_AA2G014000, AALP_AA1G070100, AALP_AA5G222800, AALP_AA8G175900, AALP_AA7G085300, AALP_AA8G450300, AALP_AA2G200500, AALP_AA7G218600, AALP_AA7G109900, AALP_AA7G027300, AALP_AA6G328500, AALP_AA8G020400,
AALP_AA7G171000, AALP_AA3G111900, AALP_AAs51720U000500, AALP_AA3G341600, AALP_AA1G158000, AALP_AA8G251200, AALP_AA1G137500, AALP_AA3G009000, AALP_AA2G102700, AALP_AA5G042500, AALP_AA8G131400, AALP_AAs55729U000200, AALP_AA4G027900, AALP_AA8G337900, AALP_AA6G056100, AALP_AA8G259500, AALP_AA7G217900, AALP_AA8G211000, AALP_AA6G097300, AALP_AA3G073400, AALP_AA8G210700, AALP_AA7G208900, AALP_AA1G072900, AALP_AA3G211800, AALP_AA3G277800,
AALP_AA3G214700, AALP_AA4G130400, AALP_AA8G243400, AALP_AA4G001500, AALP_AAs45999U000900, AALP_AA1G027000, AALP_AAs49101U000100, AALP_AA5G086400, AALP_AA3G004800, AALP_AA7G160200, AALP_AA7G131300
